UMP biosynthesis via de novo pathway in Moraxella macacae 0408225

Class: Pyrimidine metabolism. Proteins placed by automatic annotation (unreviewed entries).

Sub-pathway: (S)-dihydroorotate from bicarbonate
Step 1 of 3: carbamoyl-phosphate synthase (glutamine-hydrolyzing) (EC 6.3.5.5); glutaminase (EC 3.5.1.2). Genes: carA (MOMA_01105, L2F7A9)
  hydrogencarbonate + L-glutamine + 2 ATP + H2O = carbamoyl phosphate + L-glutamate + 2 ADP + phosphate + 2 H(+) [RHEA:18633]
  L-glutamine + H2O = L-glutamate + NH4(+) [RHEA:15889]
Step 1 of 3: carbamoyl-phosphate synthase (glutamine-hydrolyzing) (EC 6.3.5.5); carbamoyl-phosphate synthase (ammonia) (EC 6.3.4.16). Genes: carB (MOMA_01120, L2F7F9)
  hydrogencarbonate + L-glutamine + 2 ATP + H2O = carbamoyl phosphate + L-glutamate + 2 ADP + phosphate + 2 H(+) [RHEA:18633]
  hydrogencarbonate + NH4(+) + 2 ATP = carbamoyl phosphate + 2 ADP + phosphate + 2 H(+) [RHEA:18029]
Step 2 of 3: aspartate carbamoyltransferase (EC 2.1.3.2). Genes: pyrB (MOMA_07291, L2F7B1)
  carbamoyl phosphate + L-aspartate = N-carbamoyl-L-aspartate + phosphate + H(+) [RHEA:20013]
Step 3 of 3: dihydroorotase (EC 3.5.2.3). Genes: pyrC (MOMA_05741, L2F6H0)
  (S)-dihydroorotate + H2O = N-carbamoyl-L-aspartate + H(+) [RHEA:24296]

Sub-pathway: orotate from (S)-dihydroorotate (quinone route)
Step 1 of 1: dihydroorotate dehydrogenase (quinone) (EC 1.3.5.2). Genes: pyrD (MOMA_06741, L2F711)
  (S)-dihydroorotate + a quinone = orotate + a quinol [RHEA:30187]

Sub-pathway: UMP from orotate
Step 1 of 2: orotate phosphoribosyltransferase (EC 2.4.2.10). Genes: pyrE (MOMA_04470, L2F9R8)
  orotidine 5'-phosphate + diphosphate = orotate + 5-phospho-alpha-D-ribose 1-diphosphate [RHEA:10380]
Step 2 of 2: orotidine-5'-phosphate decarboxylase (EC 4.1.1.23). Genes: pyrF (MOMA_00430, L2F715)
  orotidine 5'-phosphate + H(+) = UMP + CO2 [RHEA:11596]
